Organism: Constantimarinum furrinae ALE3EI, genome GCF_014295415.1 (Bacteroidota); 11 of 14 orthologous groups of one pathway present.

- GlnS, Glutamyl-tRNA synthetase (COG0008; EC 6.1.1.17): ALE3EI_RS04655 (WP_186991333.1, 503 aa), ALE3EI_RS04695 (WP_186991355.1, 558 aa)
  tRNA(Glu) + L-glutamate + ATP = L-glutamyl-tRNA(Glu) + AMP + diphosphate
- HemA, Glutamyl-tRNA reductase (COG0373; EC 1.2.1.70): ALE3EI_RS04230 (WP_186991152.1, 423 aa)
  (S)-4-amino-5-oxopentanoate + tRNA(Glu) + NADP(+) = L-glutamyl-tRNA(Glu) + NADPH + H(+)
- HemL, Glutamate-1-semialdehyde aminotransferase (COG0001; EC 5.4.3.8): ALE3EI_RS07005 (WP_186987578.1, 429 aa)
  (S)-4-amino-5-oxopentanoate = 5-aminolevulinate
- HemB, Delta-aminolevulinic acid dehydratase (porphobilinogen synthase) (COG0113; EC 4.2.1.24): ALE3EI_RS04265 (WP_186991165.1, 329 aa)
  2 5-aminolevulinate = porphobilinogen + 2 H2O + H(+)
- HemC, Porphobilinogen deaminase (COG0181; EC 2.5.1.61): ALE3EI_RS04235 (WP_186991155.1, 302 aa)
  4 porphobilinogen + H2O = hydroxymethylbilane + 4 NH4(+)
- HemD, Uroporphyrinogen-III synthase (COG1587; EC 4.2.1.75): ALE3EI_RS03285 (WP_186990808.1, 248 aa), ALE3EI_RS04240 (WP_233279997.1, 221 aa)
  hydroxymethylbilane = uroporphyrinogen III + H2O
- HemE, Uroporphyrinogen-III decarboxylase (COG0407; EC 4.1.1.37): ALE3EI_RS04245 (WP_186991157.1, 342 aa)
  uroporphyrinogen III + 4 H(+) = coproporphyrinogen III + 4 CO2
- HemF, Coproporphyrinogen III oxidase, oxygen-dependent (COG0408; EC 1.3.3.3): ALE3EI_RS04260 (WP_186991163.1, 300 aa)
  coproporphyrinogen III + O2 + 2 H(+) = protoporphyrinogen IX + 2 CO2 + 2 H2O
- HemN, Coproporphyrinogen III oxidase, SAM-dependent (COG0635; EC 1.3.98.3): ALE3EI_RS03005 (WP_186990706.1, 376 aa)
  coproporphyrinogen III + 2 S-adenosyl-L-methionine = protoporphyrinogen IX + 2 5'-deoxyadenosine + 2 L-methionine + 2 CO2
- HemJ, Protoporphyrinogen oxidase HemJ (COG1981; EC 1.3.99.-): ALE3EI_RS04205 (WP_186991143.1, 180 aa)
- HemH, Protoheme ferro-lyase (ferrochelatase) (COG0276; EC 4.99.1.1): ALE3EI_RS04220 (WP_186991149.1, 346 aa)
Not found in this genome: FldA (COG0716), HemY (COG1232), CysG2 (COG1648)

Pathway or system: Heme biosynthesis.
